Pyridoxal 5'-phosphate salvage in Acinetobacter gyllenbergii CIP 110306 = MTCC 11365

Class: Cofactor metabolism. Proteins placed by automatic annotation (unreviewed entries).

Sub-pathway: pyridoxal 5'-phosphate from pyridoxine 5'-phosphate
Step 1 of 1: pyridoxal 5'-phosphate synthase (EC 1.4.3.5). Genes: pdxH (F957_00262, A0A829HM32)
  pyridoxine 5'-phosphate + O2 = pyridoxal 5'-phosphate + H2O2 [RHEA:15149]
  pyridoxamine 5'-phosphate + O2 + H2O = pyridoxal 5'-phosphate + H2O2 + NH4(+) [RHEA:15817]
